Pentose phosphate pathway in Agrobacterium albertimagni AOL15

Class: Carbohydrate degradation. Proteins placed by automatic annotation (unreviewed entries).

Sub-pathway: D-ribose 5-phosphate from D-ribulose 5-phosphate (non-oxidative stage)
Step 1 of 1: ribose-5-phosphate isomerase (EC 5.3.1.6). Genes: rpiA (QWE_10392, K2Q374)
  aldehydo-D-ribose 5-phosphate = D-ribulose 5-phosphate [RHEA:14657]

Sub-pathway: D-glyceraldehyde 3-phosphate and beta-D-fructose 6-phosphate from D-ribose 5-phosphate and D-xylulose 5-phosphate (non-oxidative stage)
Step 2 of 3: transaldolase (EC 2.2.1.2). Genes: tal (QWE_15122, K2Q5A7)
  D-sedoheptulose 7-phosphate + D-glyceraldehyde 3-phosphate = D-erythrose 4-phosphate + beta-D-fructose 6-phosphate [RHEA:17053]

Sub-pathway: D-ribulose 5-phosphate from D-glucose 6-phosphate (oxidative stage)
Step 1 of 3: glucose-6-phosphate dehydrogenase (NADP(+)) (EC 1.1.1.49); glucose-6-phosphate dehydrogenase [NAD(P)(+)] (EC 1.1.1.363). Genes: zwf (QWE_12088, K2Q1J5)
  D-glucose 6-phosphate + NADP(+) = 6-phospho-D-glucono-1,5-lactone + NADPH + H(+) [RHEA:15841]
Step 2 of 3: 6-phosphogluconolactonase (EC 3.1.1.31). Genes: pgl (QWE_12083, K2Q5H2)
  6-phospho-D-glucono-1,5-lactone + H2O = 6-phospho-D-gluconate + H(+) [RHEA:12556]
Step 3 of 3: phosphogluconate dehydrogenase (NADP(+)-dependent, decarboxylating) (EC 1.1.1.44). Genes: QWE_11012 (K2Q7Q6)
  6-phospho-D-gluconate + NADP(+) = D-ribulose 5-phosphate + CO2 + NADPH [RHEA:10116]
